AMP biosynthesis via salvage pathway in Chloracidobacterium thermophilum B

Class: Purine metabolism. Proteins placed by automatic annotation (unreviewed entries).

Sub-pathway: AMP from adenine
Step 1 of 1: adenine phosphoribosyltransferase (EC 2.4.2.7). Genes: apt (Cabther_B0183, G2LK20)
  AMP + diphosphate = 5-phospho-alpha-D-ribose 1-diphosphate + adenine [RHEA:16609]
